Target: Tmem59l
Organism: Rattus norvegicus (translated from human by orthology)
Evidence: text mining, prediction, high-throughput screens or automatic expansion of pathway diagrams; not curated as such by hand
Identifier: A0A0G2KB04

Text-mined or predicted regulation:
Transcription factors without a cited paper, each regulates transcription of Tmem59l: Egr1 [JASPAR, PAZAR, DoRothEA confidence C]; Esr1, Hnf4a, Tfap2c [PAZAR, DoRothEA confidence D]; Prdm14 [PAZAR, ReMap, DoRothEA confidence B]; Suz12 [ENCODE-proximal]